164.5 (emmamglass/ProbioticsAndWomensHealth): Pantothenate and CoA biosynthesis
Organism: Treponema pectinovorum
12 reactions and 11 genes.
The model file names no subsystems; reactions are grouped by the subsystem or pathway that their identifiers have in BiGG, VMH, KEGG or MetaCyc, so a group may be only a fragment of its pathway.
The model names genes by KEGG entries, such as tsu:Tresu_1154. These are probably homologs, not this organism's own genes.

reaction | equation | compartment | EC | gene rule | PMID
rxn06023_c: CoA:apo-[acyl-carrier-protein] pantetheinephosphotransferase | CoA + apo-ACP ⇌ Adenosine 3-5-bisphosphate + ACP | cytosol | 2.7.8.-, 2.7.8.7 | tsu:Tresu_1154 | -
rxn33164_c: Acetolactate Synthase | 2 Pyruvate + H+ → CO2 + ALCTT | cytosol | 2.2.1.6 | tsu:Tresu_0381 or tsu:Tresu_2055 or tsu:Tresu_1469 | -
rxn33637_c: 2,3-Dihydroxy-3-Methylbutanoate:Nadp+ Oxidoreductase (Isomerizing) | ALCTT + NADPH + H+ ⇌ 2,3-Dihydroxy-isovalerate + NADP | cytosol | 1.1.1.86 | tsu:Tresu_0805 | -
rxn32553_c: 2,3-Dihydroxy-3-methylbutanoate hydro-lyase | 2,3-Dihydroxy-isovalerate → H2O + 3-Methyl-2-oxobutanoate | cytosol | 4.2.1.9 | tsu:Tresu_2056 | -
rxn02128_c: ATP:pantothenate 4'-phosphotransferase | Pantetheine + ATP ⇌ Phosphopantetheine + ADP + H+ | cytosol | 2.7.1.33, 2.7.1.34 | ial:IALB_0060 | -
rxn32643_c: Pantetheine-Phosphate Adenylyltransferase | ATP + Phosphopantetheine → PPi + Dephospho-CoA | cytosol | 2.7.7.3 | tbe:Trebr_1416 | -
rxn33067_c: Dephospho-Coa Kinase | Dephospho-CoA + ATP → ADP + CoA + H+ | cytosol | 2.7.1.24 | tsu:Tresu_0448 | -
rxn12510_c: ATP:pantothenate 4'-phosphotransferase | PAN + ATP ⇌ ADP + H+ + 4-phosphopantothenate | cytosol | 2.7.1.33 | ial:IALB_0060 | -
rxn09177_c: (R)-4'-Phosphopantothenate:L-Cysteine Ligase | 4-phosphopantothenate + CTP + L-Cysteine → PPi + CMP + 2 H+ + (R)-4'-Phosphopantothenoyl-L-cysteine | cytosol | 6.3.2.5 | csci:HDCHBGLK_02230 | -
rxn02341_c: N-[(R)-4'-Phosphopantothenoyl]-L-cysteine carboxy-lyase | (R)-4'-Phosphopantothenoyl-L-cysteine + H+ → Phosphopantetheine + CO2 | cytosol | 4.1.1.36 | csci:HDCHBGLK_02230 | -
rxn03047_c: ATP:pantothenate 4'-phosphotransferase | N-Pantothenoylcysteine + ATP ⇌ ADP + H+ + (R)-4'-Phosphopantothenoyl-L-cysteine | cytosol | 2.7.1.33 | ial:IALB_0060 | -
rxn37906_c: (R)-Pantoate:NADP+ 2-oxidoreductase | Pantoate + NADP ⇌ 2-Dehydropantoate + NADPH + H+ | cytosol | 1.1.1.169 | sdz:Asd1617_00381 | -